Chorismate biosynthesis in Floccifex porci

Class: Metabolic intermediate biosynthesis. Proteins placed by automatic annotation (unreviewed entries).

Sub-pathway: chorismate from D-erythrose 4-phosphate and phosphoenolpyruvate
Step 3 of 7: 3-dehydroquinate dehydratase (EC 4.2.1.10). Genes: aroD (FYJ50_00670, A0A7X2N1B4)
  3-dehydroquinate = 3-dehydroshikimate + H2O [RHEA:21096]
Step 5 of 7: shikimate kinase (EC 2.7.1.71). Genes: aroK (FYJ50_00665, A0A7X2N1C1)
  shikimate + ATP = 3-phosphoshikimate + ADP + H(+) [RHEA:13121]
Step 6 of 7: 3-phosphoshikimate 1-carboxyvinyltransferase (EC 2.5.1.19). Genes: aroA (FYJ50_01345, A0A7X2N1J3)
  3-phosphoshikimate + phosphoenolpyruvate = 5-O-(1-carboxyvinyl)-3-phosphoshikimate + phosphate [RHEA:21256]
Step 7 of 7: chorismate synthase (EC 4.2.3.5). Genes: aroC (FYJ50_01340, A0A7X2N1I9)
  5-O-(1-carboxyvinyl)-3-phosphoshikimate = chorismate + phosphate [RHEA:21020]
